Lipid A biosynthesis in Swingsia samuiensis AH83

Genome GCF_006542355.1 (Alphaproteobacteria); 9 of 9 orthologous groups present.

- LpxA, Acyl-[acyl carrier protein]--UDP-N-acetylglucosamine O-acyltransferase (COG1043; EC 2.3.1.129): E3D00_RS08110 (WP_141461559.1, 286 aa)
  a (3R)-hydroxyacyl-[ACP] + UDP-N-acetyl-alpha-D-glucosamine = a UDP-3-O-[(3R)-3-hydroxyacyl]-N-acetyl-alpha-D-glucosamine + holo-[ACP]
- LpxC, UDP-3-O-acyl-N-acetylglucosamine deacetylase (COG0774; EC 3.5.1.108): E3D00_RS00850 (WP_141459093.1, 330 aa)
  a UDP-3-O-[(3R)-3-hydroxyacyl]-N-acetyl-alpha-D-glucosamine + H2O = a UDP-3-O-[(3R)-3-hydroxyacyl]-alpha-D-glucosamine + acetate
- LpxD, UDP-3-O-[3-hydroxymyristoyl] glucosamine N-acyltransferase (COG1044; EC 2.3.1.191): E3D00_RS08100 (WP_141462438.1, 348 aa)
  a UDP-3-O-[(3R)-3-hydroxyacyl]-alpha-D-glucosamine + a (3R)-hydroxyacyl-[ACP] = a UDP-2-N,3-O-bis[(3R)-3-hydroxyacyl]-alpha-D-glucosamine + holo-[ACP] + H(+)
- LpxB, Lipid A disaccharide synthetase (COG0763; EC 2.4.1.182): E3D00_RS01445 (WP_141459283.1, 409 aa)
  a lipid X + a UDP-2-N,3-O-bis[(3R)-3-hydroxyacyl]-alpha-D-glucosamine = a lipid A disaccharide + UDP + H(+)
- LpxK, Tetraacyldisaccharide-1-P 4'-kinase (Lipid A 4'-kinase) (COG1663; EC 2.7.1.130): E3D00_RS08840 (WP_141461812.1, 327 aa)
  a lipid A disaccharide + ATP = a lipid IVA + ADP + H(+)
- KdsA, 3-deoxy-D-manno-octulosonic acid (KDO) 8-phosphate synthase (COG2877; EC 2.5.1.55): E3D00_RS09770 (WP_141462129.1, 274 aa)
  D-arabinose 5-phosphate + phosphoenolpyruvate + H2O = 3-deoxy-alpha-D-manno-2-octulosonate-8-phosphate + phosphate
- KdsB, CMP-2-keto-3-deoxyoctulosonic acid synthetase (COG1212; EC 2.7.7.38): E3D00_RS00315 (WP_141458894.1, 244 aa)
  3-deoxy-alpha-D-manno-oct-2-ulosonate + CTP = CMP-3-deoxy-beta-D-manno-octulosonate + diphosphate
- KdtA, 3-deoxy-D-manno-octulosonic-acid transferase (COG1519; EC 2.4.99.12;EC 2.4.99.13): E3D00_RS08845 (WP_141461814.1, 625 aa)
  a lipid IVA + CMP-3-deoxy-beta-D-manno-octulosonate = an alpha-Kdo-(2->6)-lipid IVA + CMP + H(+); an alpha-Kdo-(2->6)-lipid IVA + CMP-3-deoxy-beta-D-manno-octulosonate = an alpha-Kdo-(2->4)-alpha-Kdo-(2->6)-lipid IVA + CMP + H(+)
- LpxP, Palmitoleoyl-ACP: Kdo2-lipid-IV acyltransferase (COG1560; EC 2.3.1.242): E3D00_RS08835 (WP_141461810.1, 300 aa)
  (9Z)-hexadecenoyl-[ACP] + alpha-Kdo-(2->4)-alpha-Kdo-(2->6)-lipid IVA (E. coli) = (9Z)-hexadecenoyl-(Kdo)2-lipid IVA (E. coli) + holo-[ACP]
